Path2Models BMID000000140908: Nitrotoluene degradation
Organism: Vibrio sp. EJY3
3 reactions and 4 genes.
The model assigns no subsystems; reactions are grouped by the KEGG pathway of their KEGG reaction, so a group may be only a fragment of its pathway. Arrows are two-way because the pipeline did not curate directions.

1. R08042, EC 1.-.-.-
   H2O + 2-hydroxylamino-4,6-dinitrotoluene + 2 NAD(+) <=> 2 H(+) + 2 NADH(2-) + 2,4,6-trinitrotoluene  (intracellular)
   Genes: VEJY3_08075 or VEJY3_09045 or VEJY3_22356 or VEJY3_23671
   KEGG R08042

2. R08017, EC 1.-.-.-
   2 H(+) + 2 NADH(2-) + 2,4,6-trinitrotoluene <=> 4-hydroxylamino-2,6-dinitrotoluene + H2O + 2 NAD(+)  (intracellular)
   Genes: VEJY3_08075 or VEJY3_09045 or VEJY3_22356 or VEJY3_23671
   KEGG R08017

3. R08014, EC 1.-.-.-, 1.7.1.-
   2 H(+) + 2,4,6-trinitrotoluene + 2 NADPH <=> 4-hydroxylamino-2,6-dinitrotoluene + H2O + 2 NADP(+)  (intracellular)
   Genes: VEJY3_08075 or VEJY3_09045 or VEJY3_22356 or VEJY3_23671
   KEGG R08014